Organism: Pogonomyrmex barbatus. Proteins placed by automatic annotation (unreviewed entries).

Member: glycogen(starch) synthase (EC 2.4.1.11). Genes: LOC105432338 (A0A6I9WP59)
  [(1->4)-alpha-D-glucosyl](n) + UDP-alpha-D-glucose = [(1->4)-alpha-D-glucosyl](n+1) + UDP + H(+) [RHEA:18549]
Member: UTP--glucose-1-phosphate uridylyltransferase (EC 2.7.7.9). Genes: LOC105425030 (A0A6I9VZD2)
  alpha-D-glucose 1-phosphate + UTP + H(+) = UDP-alpha-D-glucose + diphosphate [RHEA:19889]

Pathway: glycogen biosynthesis (glycan biosynthesis) in Pogonomyrmex barbatus.
